Organism: Roseivirga misakiensis. Proteins placed by automatic annotation (unreviewed entries).

Sub-pathway: NH(3) and pyruvate from L-alanine
Step 1 of 1: alanine dehydrogenase (EC 1.4.1.1). Genes: BFP71_18175 (A0A1E5T1S2)
  L-alanine + NAD(+) + H2O = pyruvate + NH4(+) + NADH + H(+) [RHEA:18405]

Pathway: L-alanine degradation via dehydrogenase pathway (amino-acid degradation) in Roseivirga misakiensis.
